Dimethylallyl diphosphate biosynthesis in Pseudonocardia autotrophica

Class: Isoprenoid biosynthesis. Proteins placed by automatic annotation (unreviewed entries).

Sub-pathway: dimethylallyl diphosphate from (2E)-4-hydroxy-3-methylbutenyl diphosphate
Step 1 of 1: 4-hydroxy-3-methylbut-2-enyl diphosphate reductase (EC 1.17.7.4). Genes: ispH (BG845_01292, A0A1Y2N4G3)
  isopentenyl diphosphate + 2 oxidized [2Fe-2S]-[ferredoxin] + H2O = (2E)-4-hydroxy-3-methylbut-2-enyl diphosphate + 2 reduced [2Fe-2S]-[ferredoxin] + 2 H(+) [RHEA:24488]
  dimethylallyl diphosphate + 2 oxidized [2Fe-2S]-[ferredoxin] + H2O = (2E)-4-hydroxy-3-methylbut-2-enyl diphosphate + 2 reduced [2Fe-2S]-[ferredoxin] + 2 H(+) [RHEA:24825]

Sub-pathway: dimethylallyl diphosphate from isopentenyl diphosphate
Step 1 of 1: isopentenyl-diphosphate Delta-isomerase (EC 5.3.3.2). Genes: idi (BG845_03496, A0A1Y2MVM8)
  isopentenyl diphosphate = dimethylallyl diphosphate [RHEA:23284]
